Organism: Pleomorphomonas diazotrophica. Proteins placed by automatic annotation (unreviewed entries).

Sub-pathway: XMP from xanthine
Step 1 of 1: xanthine phosphoribosyltransferase (EC 2.4.2.22); hypoxanthine phosphoribosyltransferase (EC 2.4.2.8). Genes: gpt (CXZ10_02335, A0A1I4R3H6)
  XMP + diphosphate = xanthine + 5-phospho-alpha-D-ribose 1-diphosphate [RHEA:10800]
  IMP + diphosphate = hypoxanthine + 5-phospho-alpha-D-ribose 1-diphosphate [RHEA:17973]
  GMP + diphosphate = guanine + 5-phospho-alpha-D-ribose 1-diphosphate [RHEA:25424]

Pathway: XMP biosynthesis via salvage pathway (purine metabolism) in Pleomorphomonas diazotrophica.
